Organism: Dianthus caryophyllus
Source: CarnationCyc enzyme list, placed on PMN pathways by enzyme name (computationally predicted pathway/genome database)

Reaction steps:
1. L-tryptophan + H+ => tryptamine + CO2 (EC 4.1.1.28, 4.1.1.105)
   no enzyme is linked to this step in the database
2. tryptamine + H2O + dioxygen => ammonium + (indol-3-yl)acetaldehyde + hydrogen peroxide (EC 1.4.3.4)
   no enzyme is linked to this step in the database
3. (indol-3-yl)acetaldehyde + dioxygen + H2O => H+ + (indol-3-yl)acetate + hydrogen peroxide (EC 1.2.3.7)
   enzyme: (indol-3-yl)acetaldehyde:oxygen oxidoreductase, encoded by DCA54704

Genes (1): DCA54704

Pathway name: L-tryptophan degradation VI (via tryptamine)

Identifier: PWY-3181
Pathway class: Alkaloid Biosynthesis; Nitrogen-Containing Secondary Compound Biosynthesis; L-tryptophan Degradation
Linked pathways: tryptamine -> tryptamine + secologanin <=> 3-α(S)-strictosidine + H2O
Evidence in the reference record: experimental
References: PMID 4036551

Summary (from the reference record of this pathway):
Tryptamine is an important molecule in eukaryotes. In mammals, tryptamine is an endogenous neuroactive metabolite of tryptophan, with behavioral, physiological and pharmacological effects [PMID 8098507]. In plants, tryptamine is a merging point of primary and secondary metabolism. Tryptamine, which is derived from tryptophan by the action of tryptophan decarboxylase, provides the indole unit of monoterpenoid-indole and derived alkaloids, many of which are psychoactive [PMID 8868227, 9490777]. Tryptophan decarboxylase has been cloned from Catharanthus roseus, and overexpressed in Nicotiana tabacum; it resulted in high tryptamine levels, and resistance to whitefly [PMID 12228625]. The pathway is widely spread in plants and fungi [PMID 8868227], but little information is available about tryptamine in bacterial metabolism. Mitoma and Udenfriend [PMID 14423022] have demonstrated that strains of Streptococcus faecalis possess tryptophan decarboxylase activity, transforming tryptophan to tryptamine. However, since their enzyme preparation also had tyrosine and phenylalanine decarboxylase activity, and taking into account the very high Km that enzyme had for tryptophan (13 mM), they were not sure whether tryptophan decarboxylation in that organism was a result of a distinct enzyme or an activity of aromatic L-amino acid decarboxylase (EC 4.1.1.28). Perley and Stowe [PMID 4960870] demonstrated production of tryptamine from tryptophan by Bacillus cereus strain KVT. The enzyme required pyridoxal phosphate as a cofactor, and had an optimum pH of 8.0. Buki et al [PMID 4036551] isolated and partially purified a tryptophan decarboxylase from another Bacillus strain. Nakazawa et al detected an aromatic L-amino acid decarboxylase in several bacterial species, which was highly active against tryptophan, forming tryptamine [PMID 4441405]. The highest activity was detected in several Micrococcus species. The carboxylase was produced constitutively, but was repressed by high concentrations of tryptamine. It has been suggested that the soil bacterium Azospirillum brasilense, which lives in association with the roots of grasses and cereals, possesses a pathway for the production of IAA from tryptophan via tryptamine [PMID 11129057]. The organism was able to convert tryptamine, which was added to the growth medium, to IAA, but no enzyme has been identified.
